# Coenzyme metabolism > iron-sulfur cluster assembly machinery > plastidial SUF system > transfer phase > scaffold protein (NFU1/2/3)

Organism: Brachypodium distachyon
Source: MapMan bin assignment (PLAZA 5.0)

Genes assigned to this bin (4):
- LOC100825646 (nifU-like protein 1, chloroplastic)
- LOC100830062 (nifU-like protein 1, chloroplastic)
- LOC100831177 (nifU-like protein 2, chloroplastic)
- LOC100833861 (nifU-like protein 3, chloroplastic)

Identifier: 7.11.1.2.2
Parent bin: Coenzyme metabolism > iron-sulfur cluster assembly machinery > plastidial SUF system > transfer phase
